Target: Taf1a
Organism: Rattus norvegicus (translated from human by orthology)
Evidence: text mining, prediction, high-throughput screens or automatic expansion of pathway diagrams; not curated as such by hand
Identifier: Q3B7U2
Protein name: TATA box-binding protein-associated factor RNA polymerase I subunit A

Text-mined or predicted regulation:
- Tbp induces transcription of Taf1a [ExTRI; PMID 7491500]
- Ubtf (Nucleolar transcription factor 1) induces transcription of Taf1a [ExTRI; PMID 7491500]
- Transcription factors without a cited paper, each regulates transcription of Taf1a: E2f4, Ets1, Foxa1 [PAZAR, DoRothEA confidence D]; Snapc4 [ReMap, DoRothEA confidence D]